# Valine, leucine and isoleucine biosynthesis - Pontivivens nitratireducens
KEGG pathway mon00290
Organism: Pontivivens nitratireducens (Prokaryotes > Bacteria > Alphaproteobacteria > Pontivivens)
Genes are placed on KEGG's reference pathway by orthology. The organism may not use every step.
Class: Metabolism > Amino acid metabolism

[Valine/isoleucine biosynthesis, pyruvate => valine / 2-oxobutanoate => isoleucine (module M00019, complete in this genome)]
Step 1: Pyruvate => (S)-2-Acetolactate. (S)-2-Acetolactate + CO2 <=> 2 Pyruvate (R00226, EC 2.2.1.6). Catalysed by acetolactate synthase I/II/III large subunit: G8E03_08095, G8E03_11315; acetolactate synthase I/III small subunit: ilvN (G8E03_11320).
Step 2: (S)-2-Acetolactate <=> 3-Hydroxy-3-methyl-2-oxobutanoic acid (R05071, EC 1.1.1.86). Catalysed by ketol-acid reductoisomerase: ilvC (G8E03_11340).
Step 3: 3-Hydroxy-3-methyl-2-oxobutanoic acid <=> (R)-2,3-Dihydroxy-3-methylbutanoate. (R)-2,3-Dihydroxy-3-methylbutanoate + NADP+ <=> 3-Hydroxy-3-methyl-2-oxobutanoic acid + NADPH + H+ (R04440, EC 1.1.1.86). Catalysed by ketol-acid reductoisomerase: ilvC.
* Alternative to steps 2-3: (S)-2-Acetolactate => (R)-2,3-Dihydroxy-3-methylbutanoate. (R)-2,3-Dihydroxy-3-methylbutanoate + NADP+ <=> (S)-2-Acetolactate + NADPH + H+ (R04439, EC 1.1.1.86). Catalysed by ketol-acid reductoisomerase: ilvC.
Step 4: (R)-2,3-Dihydroxy-3-methylbutanoate => 3-Methyl-2-oxobutanoic acid. (R)-2,3-Dihydroxy-3-methylbutanoate <=> 3-Methyl-2-oxobutanoic acid + H2O (R04441, EC 4.2.1.9). Catalysed by dihydroxy-acid dehydratase: ilvD (G8E03_06480).
Step 5: 3-Methyl-2-oxobutanoic acid => L-Valine. L-Valine + 2-Oxoglutarate <=> 3-Methyl-2-oxobutanoic acid + L-Glutamate (R01214, EC 2.6.1.42). Catalysed by branched-chain amino acid aminotransferase: G8E03_05100, G8E03_05320.
Step 6: New starting compound: 2-Oxobutanoate => (S)-2-Aceto-2-hydroxybutanoate. Pyruvate + 2-Oxobutanoate <=> (S)-2-Aceto-2-hydroxybutanoate + CO2 (R08648, EC 2.2.1.6). Catalysed by acetolactate synthase I/II/III large subunit: G8E03_08095, G8E03_11315; acetolactate synthase I/III small subunit: ilvN.
Step 7: (S)-2-Aceto-2-hydroxybutanoate <=> (R)-3-Hydroxy-3-methyl-2-oxopentanoate (R05069, EC 1.1.1.86). Catalysed by ketol-acid reductoisomerase: ilvC.
Step 8: (R)-3-Hydroxy-3-methyl-2-oxopentanoate <=> (R)-2,3-Dihydroxy-3-methylpentanoate. (R)-2,3-Dihydroxy-3-methylpentanoate + NADP+ <=> (R)-3-Hydroxy-3-methyl-2-oxopentanoate + NADPH + H+ (R05068, EC 1.1.1.86). Catalysed by ketol-acid reductoisomerase: ilvC.
Step 9: (R)-2,3-Dihydroxy-3-methylpentanoate => (S)-3-Methyl-2-oxopentanoic acid. (R)-2,3-Dihydroxy-3-methylpentanoate <=> (S)-3-Methyl-2-oxopentanoic acid + H2O (R05070, EC 4.2.1.9). Catalysed by dihydroxy-acid dehydratase: ilvD.
Step 10: (S)-3-Methyl-2-oxopentanoic acid => L-Isoleucine. L-Isoleucine + 2-Oxoglutarate <=> (S)-3-Methyl-2-oxopentanoic acid + L-Glutamate (R02199, EC 2.6.1.42). Catalysed by branched-chain amino acid aminotransferase: G8E03_05100, G8E03_05320.

[Leucine biosynthesis, 2-oxoisovalerate => 2-oxoisocaproate (module M00432, complete in this genome)]
Step 1: 3-Methyl-2-oxobutanoic acid + Acetyl-CoA => alpha-Isopropylmalate. alpha-Isopropylmalate + CoA <=> Acetyl-CoA + 3-Methyl-2-oxobutanoic acid + H2O (R01213, EC 2.3.3.13). Catalysed by 2-isopropylmalate synthase: G8E03_01455, G8E03_08700.
Step 2: alpha-Isopropylmalate <=> (2R,3S)-3-Isopropylmalate. alpha-Isopropylmalate <=> 2-Isopropylmaleate + H2O (R03968, EC 4.2.1.33). Catalysed by 3-isopropylmalate/(R)-2-methylmalate dehydratase large subunit: leuC (G8E03_01265); 3-isopropylmalate/(R)-2-methylmalate dehydratase small subunit: leuD (G8E03_01270). Then: (2R,3S)-3-Isopropylmalate <=> 2-Isopropylmaleate + H2O (R04001, EC 4.2.1.33). Catalysed by 3-isopropylmalate/(R)-2-methylmalate dehydratase large subunit: leuC; 3-isopropylmalate/(R)-2-methylmalate dehydratase small subunit: leuD.
Step 3: (2R,3S)-3-Isopropylmalate => 4-Methyl-2-oxopentanoate. (2R,3S)-3-Isopropylmalate + NAD+ <=> (2S)-2-Isopropyl-3-oxosuccinate + NADH + H+ (R04426, EC 1.1.1.85). Catalysed by 3-isopropylmalate dehydrogenase: leuB (G8E03_01285). Then: 4-Methyl-2-oxopentanoate + CO2 <=> (2S)-2-Isopropyl-3-oxosuccinate (R01652). Non-enzymatic.

[Isoleucine biosynthesis, pyruvate => 2-oxobutanoate (module M00535, partly present)]
Step 1: Pyruvate => (R)-2-Methylmalate. Reaction R07399. No gene is listed for this step.
Step 2: (R)-2-Methylmalate => 2-Methylmaleate. (R)-2-Methylmalate <=> 2-Methylmaleate + H2O (R03896, EC 4.2.1.35). Catalysed by 3-isopropylmalate/(R)-2-methylmalate dehydratase large subunit: leuC; 3-isopropylmalate/(R)-2-methylmalate dehydratase small subunit: leuD.
Step 3: 2-Methylmaleate => D-erythro-3-Methylmalate. 2-Methylmaleate + H2O <=> D-erythro-3-Methylmalate (R03898, EC 4.2.1.35). Catalysed by 3-isopropylmalate/(R)-2-methylmalate dehydratase large subunit: leuC; 3-isopropylmalate/(R)-2-methylmalate dehydratase small subunit: leuD.
Step 4: D-erythro-3-Methylmalate => 2-Oxobutanoate. 2-Oxobutanoate + CO2 + NADH + H+ <=> D-erythro-3-Methylmalate + NAD+ (R00994, EC 1.1.1.85). Catalysed by 3-isopropylmalate dehydrogenase: leuB.

[Further reactions]
* L-Threonine => 2-Oxobutanoate. L-Threonine <=> 2-Oxobutanoate + Ammonia (R00996, EC 4.3.1.19). Catalysed by threonine dehydratase: G8E03_03100, G8E03_14400.
* L-Leucine <=> 4-Methyl-2-oxopentanoate. L-Leucine + 2-Oxoglutarate <=> 4-Methyl-2-oxopentanoate + L-Glutamate (R01090, EC 2.6.1.42). Catalysed by branched-chain amino acid aminotransferase: G8E03_05100, G8E03_05320.

[Modules complete in this genome]
* Valine/isoleucine biosynthesis, pyruvate => valine / 2-oxobutanoate => isoleucine (M00019)
* Isoleucine biosynthesis, threonine => 2-oxobutanoate => isoleucine (M00570)
* Leucine biosynthesis, 2-oxoisovalerate => 2-oxoisocaproate (M00432)
